Organism: Lineolata rhizophorae. Proteins placed by automatic annotation (unreviewed entries).

Other members. Genes: BDY21DRAFT_291777 (A0A6A6NRH5), BDY21DRAFT_278564 (A0A6A6PCF5)

Pathway: xylan degradation (glycan degradation) in Lineolata rhizophorae.
